A KEGG organism pathway
Organism: Cytobacillus solani (Prokaryotes > Bacteria > Bacilli > Cytobacillus)
Derived from the reference map by orthology, which does not show that the pathway is active here.
Only part of this genome's gene assignments is listed here.

## Reaction sequence 1
1. Tetrahydrofolate <=> 5,10-Methylenetetrahydrofolate. 5,10-Methylenetetrahydrofolate + Glycine + H2O <=> Tetrahydrofolate + L-Serine (R00945, EC 2.1.2.1). Catalysed by glycine hydroxymethyltransferase: LIS82_25280, LIS82_25335.
2. 5,10-Methylenetetrahydrofolate <=> 5,10-Methenyltetrahydrofolate. 5,10-Methylenetetrahydrofolate + NADP+ <=> 5,10-Methenyltetrahydrofolate + NADPH (R01220, EC 1.5.1.5). Catalysed by methylenetetrahydrofolate dehydrogenase (NADP+) / methenyltetrahydrofolate cyclohydrolase: folD (LIS82_19010).
3. 5,10-Methenyltetrahydrofolate <=> 10-Formyltetrahydrofolate. 5,10-Methenyltetrahydrofolate + H2O <=> 10-Formyltetrahydrofolate + H+ (R01655, EC 3.5.4.9). Catalysed by methylenetetrahydrofolate dehydrogenase (NADP+) / methenyltetrahydrofolate cyclohydrolase: folD.
4. 10-Formyltetrahydrofolate <=> Tetrahydrofolate. Tetrahydrofolate + Formate + ATP <=> ADP + Orthophosphate + 10-Formyltetrahydrofolate (R00943, EC 6.3.4.3). Catalysed by formate--tetrahydrofolate ligase: LIS82_17685.

## Further reactions
- L-Cystathionine => L-Cysteine. L-Cystathionine + H2O <=> L-Cysteine + Ammonia + 2-Oxobutanoate (R01001, EC 4.4.1.1). Catalysed by cystathionine gamma-lyase / homocysteine desulfhydrase: LIS82_19845.
- L-Methionine => S-Adenosyl-L-methionine. Orthophosphate + Diphosphate + S-Adenosyl-L-methionine <=> ATP + L-Methionine + H2O (R00177, EC 2.5.1.6). Catalysed by S-adenosylmethionine synthetase: metK (LIS82_21525).
- 5-Methyltetrahydrofolate <=> Tetrahydrofolate. 5-Methyltetrahydrofolate + L-Homocysteine <=> Tetrahydrofolate + L-Methionine (R00946, EC 2.1.1.13). Catalysed by 5-methyltetrahydrofolate--homocysteine methyltransferase: metH (LIS82_14425); methionine synthase / methylenetetrahydrofolate reductase (NADH): LIS82_14420.
- Tetrahydrofolate <=> 5,10-Methylenetetrahydrofolate. [Protein]-S8-aminomethyldihydrolipoyllysine + Tetrahydrofolate <=> Dihydrolipoylprotein + 5,10-Methylenetetrahydrofolate + Ammonia (R04125, EC 2.1.2.10). Catalysed by glycine cleavage system T protein (aminomethyltransferase): gcvT (LIS82_19190).
- 5,10-Methylenetetrahydrofolate <=> Dihydrofolate. dUMP + 5,10-Methylenetetrahydrofolate <=> Dihydrofolate + dTMP (R02101, EC 2.1.1.45). Catalysed by thymidylate synthase: LIS82_17570.
- Dihydrofolate <=> Tetrahydrofolate. Tetrahydrofolate + NAD+ <=> Dihydrofolate + NADH + H+ (R00936, EC 1.5.1.3). Catalysed by dihydrofolate reductase: LIS82_17565.
- Dihydrofolate <=> Tetrahydrofolate. Tetrahydrofolate + NADP+ <=> Dihydrofolate + NADPH + H+ (R00939, EC 1.5.1.3). Catalysed by dihydrofolate reductase: LIS82_17565.
- 5,10-Methylenetetrahydrofolate <=> Tetrahydrofolate. 5,10-Methylenetetrahydrofolate + dUMP + NADPH + H+ <=> Tetrahydrofolate + dTMP + NADP+ (R06613, EC 2.1.1.148). Catalysed by thymidylate synthase (FAD): thyX (LIS82_26705).
- 5,10-Methylenetetrahydrofolate => 5-Methyltetrahydrofolate. 5-Methyltetrahydrofolate + NAD+ <=> 5,10-Methylenetetrahydrofolate + NADH + H+ (R07168, EC 1.5.1.54). Catalysed by methionine synthase / methylenetetrahydrofolate reductase (NADH): LIS82_14420.
- 5,10-Methenyltetrahydrofolate => Folinic acid. Folinic acid <=> 5,10-Methenyltetrahydrofolate + H2O (R02300, EC 2.1.2.10). Catalysed by glycine cleavage system T protein (aminomethyltransferase): gcvT.
- Folinic acid => 5,10-Methenyltetrahydrofolate. ATP + Folinic acid + H+ <=> ADP + Orthophosphate + 5,10-Methenyltetrahydrofolate (R02301, EC 6.3.3.2). Catalysed by 5-formyltetrahydrofolate cyclo-ligase: LIS82_19350.
- 5,10-Methenyltetrahydrofolate => Tetrahydrofolate. 5'-Phosphoribosylglycinamide + 5,10-Methenyltetrahydrofolate + H2O <=> 5'-Phosphoribosyl-N-formylglycinamide + Tetrahydrofolate (R04326, EC 2.1.2.2). Catalysed by phosphoribosylglycinamide formyltransferase 1: purN (LIS82_03255).
- 10-Formyltetrahydrofolate <=> Tetrahydrofolate. 10-Formyltetrahydrofolate + 5'-Phosphoribosylglycinamide <=> Tetrahydrofolate + 5'-Phosphoribosyl-N-formylglycinamide (R04325, EC 2.1.2.2). Catalysed by phosphoribosylglycinamide formyltransferase 1: purN.
- 10-Formyltetrahydrofolate <=> Tetrahydrofolate. 10-Formyltetrahydrofolate + 1-(5'-Phosphoribosyl)-5-amino-4-imidazolecarboxamide <=> Tetrahydrofolate + 1-(5'-Phosphoribosyl)-5-formamido-4-imidazolecarboxamide (R04560, EC 2.1.2.3). Catalysed by phosphoribosylaminoimidazolecarboxamide formyltransferase / IMP cyclohydrolase: purH (LIS82_03260).
- Folate => Tetrahydrofolate. Tetrahydrofolate + 2 NAD+ <=> Folate + 2 NADH + 2 H+ (R00937, EC 1.5.1.3). Catalysed by dihydrofolate reductase: LIS82_17565.
- Folate => Tetrahydrofolate. Tetrahydrofolate + 2 NADP+ <=> Folate + 2 NADPH + 2 H+ (R00940, EC 1.5.1.3). Catalysed by dihydrofolate reductase: LIS82_17565.
- Folate <=> Dihydrofolate. Dihydrofolate + NAD+ <=> Folate + NADH + H+ (R02235, EC 1.5.1.3). Catalysed by dihydrofolate reductase: LIS82_17565.
- Folate <=> Dihydrofolate. Dihydrofolate + NADP+ <=> Folate + NADPH + H+ (R02236, EC 1.5.1.3). Catalysed by dihydrofolate reductase: LIS82_17565.

## Other genes on the map
- gcvPA (LIS82_04815): aminomethyl-transferring glycine dehydrogenase subunit GcvPA [K00282; EC 1.4.4.2]
- gcvPA (LIS82_11870): aminomethyl-transferring glycine dehydrogenase subunit GcvPA [K00282; EC 1.4.4.2]
- gcvPA (LIS82_19185): aminomethyl-transferring glycine dehydrogenase subunit GcvPA [K00282; EC 1.4.4.2]
- gcvPA (LIS82_27045): aminomethyl-transferring glycine dehydrogenase subunit GcvPA [K00282; EC 1.4.4.2]
- gcvPB (LIS82_04820): aminomethyl-transferring glycine dehydrogenase subunit GcvPB [K00283; EC 1.4.4.2]
- gcvPB (LIS82_11875): aminomethyl-transferring glycine dehydrogenase subunit GcvPB [K00283; EC 1.4.4.2]
- gcvPB (LIS82_19180): aminomethyl-transferring glycine dehydrogenase subunit GcvPB [K00283; EC 1.4.4.2]
- gcvPB (LIS82_27050): aminomethyl-transferring glycine dehydrogenase subunit GcvPB [K00283; EC 1.4.4.2]
- lpdA (LIS82_10420): dihydrolipoyl dehydrogenase [K00382; EC 1.8.1.4]
- lpdA (LIS82_18925): dihydrolipoyl dehydrogenase [K00382; EC 1.8.1.4]
- gcvH (LIS82_23130): glycine cleavage system H protein [K02437]

This pathway is One carbon pool by folate - Cytobacillus solani.
KEGG pathway csoa00670
Class: Metabolism > Metabolism of cofactors and vitamins

## Modules complete in this genome
- Tetrahydrofolate biosynthesis, GTP => THF (M00126)
- C1-unit interconversion, prokaryotes (M00140)
- Glycine cleavage system (M00621)
